One subsystem of EMBL GEMs Formivibrio citricus DSM 6150, a genome-scale metabolic model of Formivibrio citricus DSM 6150: 3 reactions and 3 genes.
The model file names no subsystems; reactions are grouped by the subsystem or pathway that their identifiers have in BiGG, VMH, KEGG or MetaCyc, so a group may be only a fragment of its pathway.

1. Glycerate kinase, EC 2.7.1.31
   ATP + (R)-Glycerate → 3-Phospho-D-glycerate + ADP + H+  (cytosol)
   Genes: WP_091191341.1

2. Glycolate dehydrogenase (NAD), EC 1.1.1.79
   Glyoxylate + H+ + NADH → Glycolate + NAD+  (cytosol)
   Genes: WP_091194719.1 or WP_091198244.1

3. Glycolate dehydrogenase (NADP), EC 1.1.1.79
   Glyoxylate + H+ + NADPH → Glycolate + NADP+  (cytosol)
   Genes: WP_091194719.1 or WP_091198244.1

Genes: WP_091191341.1, WP_091194719.1, WP_091198244.1

Subsystem: Glyoxylate Metabolism